Protein lipoylation via endogenous pathway in Notoacmeibacter ruber

Class: Protein modification. Proteins placed by automatic annotation (unreviewed entries).

Sub-pathway: protein N(6)-(lipoyl)lysine from octanoyl-[acyl-carrier-protein]
Step 1 of 2: lipoyl(octanoyl) transferase (EC 2.3.1.181). Genes: lipB (D8780_06675, A0A3L7JBB3)
  octanoyl-[ACP] + L-lysyl-[protein] = N(6)-octanoyl-L-lysyl-[protein] + holo-[ACP] + H(+) [RHEA:17665]
Step 2 of 2: lipoyl synthase (EC 2.8.1.8). Genes: lipA (D8780_06340, A0A3L7JAV8)
  [[Fe-S] cluster scaffold protein carrying a second [4Fe-4S](2+) cluster] + N(6)-octanoyl-L-lysyl-[protein] + 2 oxidized [2Fe-2S]-[ferredoxin] + 2 S-adenosyl-L-methionine + 4 H(+) = [[Fe-S] cluster scaffold protein] + N(6)-[(R)-dihydrolipoyl]-L-lysyl-[protein] + 4 Fe(3+) + 2 hydrogen sulfide + 2 5'-deoxyadenosine + 2 L-methionine + 2 reduced [2Fe-2S]-[ferredoxin] [RHEA:16585]
